L-tyrosine biosynthesis in Galbitalea soli

Class: Amino-acid biosynthesis. Proteins placed by automatic annotation (unreviewed entries).

Sub-pathway: (4-hydroxyphenyl)pyruvate from prephenate (NAD(+) route)
Step 1 of 1: prephenate dehydrogenase (EC 1.3.1.12). Genes: G3T37_00970 (A0A7C9TPY4)
  prephenate + NAD(+) = 3-(4-hydroxyphenyl)pyruvate + CO2 + NADH [RHEA:13869]
